MOV10L1
Organism: Homo sapiens
Evidence: text mining, prediction, high-throughput screens or automatic expansion of pathway diagrams; not curated as such by hand
Identifier: Q9BXT6
Protein name: RNA helicase Mov10l1

Text-mined or predicted regulation:
1. Transcription factors without a cited paper, each regulates transcription of MOV10L1: ATF7 [JASPAR, ReMap, DoRothEA confidence C]; CEBPA, EGR1, ESR1, FOS, FOXA1, GATA2, STAT1, TFAP2C [PAZAR, DoRothEA confidence D]; CTCF, HNF4A [ENCODE-proximal, PAZAR, DoRothEA confidence D]; HHEX, MBD2, SOX13, TFAP4, ZNF318 [ReMap, DoRothEA confidence D]; RAD21 [ENCODE-proximal]